MapMan bin: Amino acid metabolism > amino acid racemization
Species: Magnolia biondii
Database: MapMan bin assignment (PLAZA 5.0)
Identifier: 4.3
Parent bin: Amino acid metabolism
Child terms with annotated genes: Amino acid metabolism > amino acid racemization > PLP-dependent serine racemase (1); Amino acid metabolism > amino acid racemization > PLP-independent amino acid racemase (2)

Amino acid metabolism > amino acid racemization > PLP-dependent serine racemase (1):
MBI18_g19084_MAGBIO

Amino acid metabolism > amino acid racemization > PLP-independent amino acid racemase (2):
- MBI17_g34455_MAGBIO
- MBI19_g24721_MAGBIO
